Organism: Chlamydomonas reinhardtii
Source: MapMan bin assignment (MapMan 3, JGI v5.5)

Genes assigned to this bin (1):
- CHLRE_03g206600v5 (uncharacterized protein)

Further genes annotated to more specific terms (5):
CHLRE_01g055453v5, CHLRE_06g258733v5, CHLRE_06g278101v5, CHLRE_09g386758v5, CHLRE_10g434750v5

MapMan bin: amino acid metabolism > synthesis > branched chain group
Identifier: 13.1.4
Parent bin: amino acid metabolism > synthesis
Child terms with annotated genes: amino acid metabolism > synthesis > branched chain group > isoleucine specific (1); amino acid metabolism > synthesis > branched chain group > leucine specific (1); amino acid metabolism > synthesis > branched chain group > common (3)
